Cytoskeleton organisation > microtubular network > microtubule dynamics > cortical microtubule organisation
Amborella trichopoda, MapMan bin assignment (PLAZA 5.0)

Identifier: 20.1.5.4
Parent bin: Cytoskeleton organisation > microtubular network > microtubule dynamics
Child terms with annotated genes: Cytoskeleton organisation > microtubular network > microtubule dynamics > cortical microtubule organisation > Exocyst complex recruiting factor (VETH) (1); Cytoskeleton organisation > microtubular network > microtubule dynamics > cortical microtubule organisation > regulatory protein (CORD) (6); Cytoskeleton organisation > microtubular network > microtubule dynamics > cortical microtubule organisation > regulatory protein (IPGA) (1)

Cytoskeleton organisation > microtubular network > microtubule dynamics > cortical microtubule organisation > Exocyst complex recruiting factor (VETH) (1):
- ATR0584G041

Cytoskeleton organisation > microtubular network > microtubule dynamics > cortical microtubule organisation > regulatory protein (CORD) (6):
- ATR0921G002
- ATR0208G035
- ATR0730G107
- ATR1127G067
- ATR0743G126
- ATR0681G261

Cytoskeleton organisation > microtubular network > microtubule dynamics > cortical microtubule organisation > regulatory protein (IPGA) (1):
ATR0602G291
